Phospholipid metabolism in Schaalia canis

Class: Lipid metabolism. Proteins placed by automatic annotation (unreviewed entries).

Other members. Genes: pgsA (EII11_02005, A0A3P1SHD9)
